# Homologous recombination - Chelatococcus daeguensis
KEGG pathway cdq03440
Organism: Chelatococcus daeguensis (Prokaryotes > Bacteria > Alphaproteobacteria > Chelatococcus)
Derived from the reference map by orthology, which does not show that the pathway is active here.
Class: Genetic Information Processing > Replication and repair

## Genes
BOQ54_11180: single-stranded-DNA-specific exonuclease RecJ [K07462; EC 3.1.-.-]
BOQ54_10305: single-stranded DNA-binding protein [K03111]
BOQ54_00015: DNA replication/repair protein RecF [K03629]
BOQ54_08015: DNA repair protein RecO [K03584]
BOQ54_16155: recombination protein RecR [K06187]
BOQ54_12015: recombinase RecA [K03553]
BOQ54_00355: DNA polymerase I [K02335; EC 2.7.7.7]
BOQ54_13785: Holliday junction DNA helicase RuvA [K03550]
BOQ54_13780: Holliday junction DNA helicase RuvB [K03551; EC 5.6.2.4]
BOQ54_13790: crossover junction endodeoxyribonuclease RuvC [K01159; EC 3.1.21.10]
BOQ54_09795: ATP-dependent DNA helicase RecG [K03655; EC 5.6.2.4]
BOQ54_09195: DNA polymerase III subunit alpha [K02337; EC 2.7.7.7]
BOQ54_00010: DNA polymerase III subunit beta [K02338; EC 2.7.7.7]
BOQ54_16145: DNA polymerase III subunit gamma/tau [K02343; EC 2.7.7.7]
BOQ54_00735: DNA polymerase III subunit delta [K02340; EC 2.7.7.7]
BOQ54_10055: XRE family transcriptional regulator [K02341; EC 2.7.7.7]
BOQ54_00805: DNA polymerase III subunit epsilon [K02342; EC 2.7.7.7]
BOQ54_07645: DNA polymerase III subunit chi [K02339; EC 2.7.7.7]
BOQ54_01925: primosomal protein N' [K04066; EC 5.6.2.4]
